Lipid metabolism > glycerolipid biosynthesis > diacylglycerol > phosphatidate phosphatase (LPP-epsilon)
Schrenkiella parvula, MapMan bin assignment (PLAZA 5.0)

Identifier: 5.2.2.4
Parent bin: Lipid metabolism > glycerolipid biosynthesis > diacylglycerol

Genes assigned to this bin (2):
- Sp2g30280
- Sp5g11310
